DNA damage response > DNA repair polymerase activities > DNA polymerase lambda (POLL)
Oropetium thomaeum, MapMan bin assignment (PLAZA 5.0)

Identifier: 14.2.4
Parent bin: DNA damage response > DNA repair polymerase activities

Genes assigned to this bin (1):
- Ot_Chr2_gn32484
